Pyrimidine salvage in Salinirubellus salinus ZS-35-S2

Genome GCF_025231485.1 (Euryarchaeota); 10 of 11 orthologous groups present.

- Cdd, Cytidine deaminase (COG0295; EC 3.5.4.5): N0B31_RS08940 (WP_260643518.1, 133 aa)
- SsnA, Cytosine deaminase (COG0402; EC 3.5.4.1): N0B31_RS08185 (WP_260643376.1, 344 aa), N0B31_RS13415 (WP_260592135.1, 430 aa), N0B31_RS14335 (WP_260592309.1, 339 aa)
- Upp, Uracil phosphoribosyltransferase (COG0035; EC 2.4.2.9): N0B31_RS13520 (WP_260592153.1, 224 aa)
- Udk, Uridine kinase (COG0572; EC 2.7.1.48): N0B31_RS07170 (WP_260595184.1, 213 aa)
- DeoA, Thymidine phosphorylase (COG0213; EC 2.4.2.4): N0B31_RS08630 (WP_260643462.1, 492 aa)
- NrdB, Ribonucleotide reductase beta subunit (COG0208; EC 1.17.4.1): N0B31_RS05550 (WP_260594860.1, 321 aa), N0B31_RS10610 (WP_260643839.1, 322 aa)
- NrdA, Ribonucleotide reductase alpha subunit (COG0209; EC 1.17.4.1): N0B31_RS12335 (WP_260591932.1, 1045 aa), N0B31_RS14365 (WP_260592315.1, 576 aa)
- Tdk, Thymidine kinase (COG1435; EC 2.7.1.21): N0B31_RS07570 (WP_260595261.1, 194 aa)
- Udp, Uridine phosphorylase (COG2820; EC 2.4.2.3): N0B31_RS08945 (WP_260643519.1, 272 aa), N0B31_RS11675 (WP_260591805.1, 241 aa), N0B31_RS18030 (WP_260593002.1, 253 aa)
- URH1, Pyrimidine-specific ribonucleoside hydrolase (COG1957; EC 3.2.2.8): N0B31_RS19395 (WP_260593268.1, 317 aa)
Not found in this genome: PyrR (COG2065)
